ATP-dependent chromatin remodeling - Cyclopterus lumpus (lumpfish)
KEGG pathway clum03082
Organism: Cyclopterus lumpus (lumpfish) (Eukaryotes > Animals > Fishes > other Teleostei)
Genes are placed on KEGG's reference pathway by orthology. The organism may not use every step.
Class: Genetic Information Processing > Chromosome

## Genes
- pole3 (117727673): DNA polymerase epsilon subunit 3 [K02326; EC 2.7.7.7]
- ruvbl1 (117730486): ruvB-like 1 [K04499; EC 5.6.2.4]
- uchl5 (117729476): ubiquitin carboxyl-terminal hydrolase L5 [K05610; EC 3.4.19.12]
- actb2 (117734597): actin, cytoplasmic 2 [K05692]
- 117736034: actin, cytoplasmic 1-like [K05692]
- 117736035: actin, cytoplasmic 1-like [K05692]
- actb1 (117739169): actin, cytoplasmic 1 [K05692]
- 117725323: probable histone deacetylase 1-B [K06067; EC 3.5.1.98]
- 117738760: probable histone deacetylase 1-B [K06067; EC 3.5.1.98]
- trrap (117748449): transformation/transcription domain-associated protein isoform X1 [K08874]
- yy1a (117725354): transcriptional repressor protein YY1a [K09201]
- 117725415: histone-binding protein RBBP4 [K10752]
- rbbp7 (117725635): histone-binding protein RBBP7 [K10752]
- rbbp4 (117739289): histone-binding protein RBBP4 isoform X1 [K10752]
- 117726004: histone H2A-like [K11251]
- 117731912: histone H2A [K11251]
- 117732155: histone H2A [K11251]
- 117736886: histone H2A.V [K11251]
- 117741432: histone H2A, orphon-like [K11251]
- 117742288: late histone H2A.L3 [K11251]
- 117742290: late histone H2A.L3 [K11251]
- 117742291: late histone H2A.L3 [K11251]
- 117742292: late histone H2A.L3 [K11251]
- 117742293: late histone H2A.L3 [K11251]
- 117742393: histone H2A-like [K11251]
- 117742420: late histone H2A.L3 [K11251]
- 117742421: late histone H2A.L3 [K11251]
- 117742505: late histone H2A.L3 [K11251]
- 117742927: core histone macro-H2A.1 isoform X1 [K11251]
- 117743039: histone H2AX [K11251]
- 117744115: core histone macro-H2A.2 [K11251]
- 117747656: histone H2A.Z [K11251]
- kat5a (117742964): histone acetyltransferase KAT5a [K11304; EC 2.3.1.48]
- ing3 (117726229): inhibitor of growth protein 3 isoform X1 [K11319]
- ep400 (117735889): E1A-binding protein p400 isoform X1 [K11320; EC 5.6.2.-]
- 117737131: bromodomain-containing protein 8 [K11321]
- 117743276: bromodomain-containing protein 8 [K11321]
- 117746091: enhancer of polycomb homolog 1-like isoform X1 [K11322]
- 117749429: LOW QUALITY PROTEIN: enhancer of polycomb homolog 1-like [K11322]
- epc2 (117750849): enhancer of polycomb homolog 2 isoform X1 [K11322]
- dmap1 (117729972): DNA methyltransferase 1-associated protein 1 [K11324]
- ruvbl2 (117743201): ruvB-like 2 [K11338; EC 5.6.2.3]
- 117728636: mortality factor 4-like protein 1 [K11339]
- morf4l1 (117732844): mortality factor 4-like protein 1 [K11339]
- actl6a (117729428): actin-like protein 6A [K11340]
- yeats4 (117726106): YEATS domain-containing protein 4 [K11341]
- mrgbp (117733071): MRG/MORF4L-binding protein [K11343]
- meaf6 (117739386): chromatin modification-related protein MEAF6 [K11344]
- mbd2 (117740979): methyl-CpG-binding domain protein 2 isoform X1 [K11590]
- mbd3b (117729994): methyl-CpG-binding domain protein 3b isoform X1 [K11591]
- mbd3a (117746855): methyl-CpG-binding domain protein 3a [K11591]
- chd3 (117748194): chromodomain-helicase-DNA-binding protein 3 isoform X1 [K11642; EC 5.6.2.-]
- 117738738: chromodomain-helicase-DNA-binding protein 4-like isoform X1 [K11643; EC 5.6.2.-]
- chd4b (117745419): chromodomain-helicase-DNA-binding protein 4 isoform X1 [K11643; EC 5.6.2.-]
- 117729479: transcription activator BRG1 isoform X1 [K11647; EC 5.6.2.-]
- smarca4a (117734610): SWI/SNF related, matrix associated, actin dependent regulator of chromatin, subfamily a, member 4a isoform X1 [K11647; EC 5.6.2.-]
- smarca2 (117736014): LOW QUALITY PROTEIN: probable global transcription activator SNF2L2 [K11647; EC 5.6.2.-]
- smarcb1a (117736931): SWI/SNF-related matrix-associated actin-dependent regulator of chromatin subfamily B member 1-A [K11648]
- 117740161: SWI/SNF-related matrix-associated actin-dependent regulator of chromatin subfamily B member 1-like [K11648]
- smarcc2 (117731297): SWI/SNF complex subunit SMARCC2 [K11649]
- smarcc1b (117738622): SWI/SNF complex subunit SMARCC1b isoform X1 [K11649]
- smarcc1a (117745093): SWI/SNF complex subunit SMARCC1 isoform X1 [K11649]
- smarcd1 (117731080): SWI/SNF-related matrix-associated actin-dependent regulator of chromatin subfamily D member 1 [K11650]
- smarcd2 (117748528): SWI/SNF-related matrix-associated actin-dependent regulator of chromatin subfamily D member 2 [K11650]
- smarcd3b (117749465): SWI/SNF-related matrix-associated actin-dependent regulator of chromatin subfamily D member 3b isoform X1 [K11650]
- 117734782: SWI/SNF-related matrix-associated actin-dependent regulator of chromatin subfamily E member 1-like isoform X1 [K11651]
- 117736318: SWI/SNF-related matrix-associated actin-dependent regulator of chromatin subfamily E member 1-like isoform X1 [K11651]
- arid1b (117725366): AT-rich interactive domain-containing protein 1B [K11653]
- arid1ab (117738575): AT-rich interactive domain-containing protein 1A isoform X1 [K11653]
- arid1aa (117745057): AT-rich interactive domain-containing protein 1A isoform X1 [K11653]
- smarca5 (117730318): LOW QUALITY PROTEIN: SWI/SNF-related matrix-associated actin-dependent regulator of chromatin subfamily A member 5 [K11654; EC 5.6.2.-]
- baz1a (117751270): bromodomain adjacent to zinc finger domain protein 1A isoform X1 [K11655]
- chrac1 (117739455): chromatin accessibility complex protein 1 [K11656]
- 117728107: LOW QUALITY PROTEIN: remodeling and spacing factor 1-like [K11657]
- rsf1b.1 (117742277): remodeling and spacing factor 1 [K11657]
- baz1b (117741094): tyrosine-protein kinase BAZ1B isoform X1 [K11658]
- mta1 (117725269): metastasis-associated protein MTA1 [K11660]
- mta2 (117747477): metastasis-associated protein MTA2 [K11660]
- mta3 (117748721): metastasis-associated protein MTA3 [K11660]
- srcap (117748726): helicase SRCAP [K11661; EC 5.6.2.-]
- actr6 (117732579): actin-related protein 6 [K11662]
- znhit1 (117747926): zinc finger HIT domain-containing protein 1 isoform X1 [K11663]
- ino80 (117727904): chromatin-remodeling ATPase INO80 isoform X1 [K11665; EC 5.6.2.-]
- ino80b (117747719): INO80 complex subunit B isoform X1 [K11666]
- ino80c (117745324): INO80 complex subunit C [K11667]
- ino80da (117750265): INO80 complex subunit D [K11668]
- ino80e (117745484): INO80 complex subunit E isoform X1 [K11669]
- tfpt (117745253): TCF3 fusion partner [K11670]
- nfrkb (117742385): nuclear factor related to kappa-B-binding protein isoform X1 [K11671]
- actr5 (117734160): actin-related protein 5 [K11672]
- actr8 (117733797): actin-related protein 8 [K11673]
- mcrs1 (117731317): LOW QUALITY PROTEIN: microspherule protein 1 [K11674]
- brd7 (117726101): bromodomain-containing protein 7 [K11723]
- 117729300: nucleosome-remodeling factor subunit BPTF-like isoform X1 [K11728]
- pbrm1l (117730509): polybromo 1, like [K11757]
- pbrm1 (117730587): protein polybromo-1 isoform X1 [K11757]
- arid2 (117726367): AT-rich interactive domain-containing protein 2 isoform X1 [K11765]
- 117737696: zinc finger protein ubi-d4-like isoform X1 [K13196]
- 117742526: zinc finger protein ubi-d4-like isoform X1 [K13196]
- baz2a (117733008): LOW QUALITY PROTEIN: bromodomain adjacent to zinc finger domain protein 2A [K15224]
- 117733977: LOW QUALITY PROTEIN: calcium-responsive transactivator-like [K15623]
- ss18 (117746418): protein SSXT isoform X1 [K15623]
- brd9 (117745360): bromodomain-containing protein 9 isoform X1 [K22184]
- phf10 (117751609): PHD finger protein 10 [K22197]
- dpf3 (117727023): zinc finger protein DPF3 isoform X1 [K22198]
- dpf1 (117741532): LOW QUALITY PROTEIN: zinc finger protein neuro-d4 [K22198]
- 117751425: zinc finger protein DPF3-like [K22198]
- gatad2ab (117729348): GATA zinc finger domain containing 2Ab isoform X1 [K23194]
- gatad2b (117738858): transcriptional repressor p66-beta [K23194]
- 117746146: transcriptional repressor p66-alpha-like isoform X1 [K23194]
- phf6 (117737776): PHD finger protein 6 [K23310]
- bacc1 (117743262): chromatin complexes subunit BAP18 [K23406]
- zgc:92664 (117747735): chromatin complexes subunit BAP18 [K23406]
- bcl7a (117740337): B-cell CLL/lymphoma 7 protein family member A [K25605]
- bcl7bb (117741095): B-cell CLL/lymphoma 7 protein family member B-B [K25605]
- bicra (117741221): BRD4-interacting chromatin-remodeling complex-associated protein isoform X1 [K25612]
- bicral (117748312): BRD4-interacting chromatin-remodeling complex-associated protein-like [K25613]
- 117731768: cat eye syndrome critical region protein 2 homolog isoform X1 [K25830]
- baz2ba (117751395): bromodomain adjacent to zinc finger domain protein 2B [K26167]
- 117740930: cyclin-dependent kinase 2-associated protein 1 isoform X1 [K26454]
- cdk2ap2 (117731581): cyclin-dependent kinase 2-associated protein 2 [K26455]
